Polyketide sugar unit biosynthesis - Stieleria magnilauensis
KEGG pathway smae00523
Organism: Stieleria magnilauensis (Prokaryotes > Bacteria > Planctomycetota > Stieleria)
The steps and any description are KEGG's general ones. This genome's genes are matched to them by orthology.
Only part of this genome's gene assignments is listed here.
Class: Metabolism > Metabolism of terpenoids and polyketides

dTDP-L-Rha biosynthesis, Glc-1P => dTDP-L-Rha (module M00793, partly present):
1) D-Glucose 1-phosphate => dTDP-glucose. dTTP + D-Glucose 1-phosphate <=> Diphosphate + dTDP-glucose (R02328, EC 2.7.7.24). Catalysed by glucose-1-phosphate thymidylyltransferase: rmlA1 (TBK1r_29190).
2) dTDP-glucose => dTDP-4-oxo-6-deoxy-D-glucose. dTDP-glucose <=> dTDP-4-oxo-6-deoxy-D-glucose + H2O (R06513, EC 4.2.1.46). Catalysed by dTDP-glucose 4,6-dehydratase: rffG (TBK1r_29200).
3) dTDP-4-oxo-6-deoxy-D-glucose => dTDP-4-dehydro-beta-L-rhamnose. Reaction R06514.
4) dTDP-4-dehydro-beta-L-rhamnose => dTDP-L-rhamnose. Reaction R02777.
